Path2Models BMID000000142228: Valine, leucine and isoleucine degradation
Organism: Gordonia sp. KTR9
23 reactions and 47 genes.
The model assigns no subsystems; reactions are grouped by the KEGG pathway of their KEGG reaction, so a group may be only a fragment of its pathway. Arrows are two-way because the pipeline did not curate directions.

1. succinyl-CoA:acetoacetate CoA-transferase (MNXR3946_i), EC 2.8.3.5
   acetoacetate + succinyl-CoA(5-) <=> acetoacetyl-CoA(4-) + succinate(2-)  (intracellular)
   Genes: KTR9_4092 or KTR9_4093

2. Acetyl-CoA:acetyl-CoA C-acetyltransferase (MNXR341_i), EC 2.3.1.16, 2.3.1.9
   CoA + acetoacetyl-CoA(4-) <=> 2 acetyl-CoA(4-)  (intracellular)
   Genes: KTR9_0566 or KTR9_1441 or KTR9_1543 or KTR9_1591 or KTR9_1885 or KTR9_2811 or KTR9_2852 or KTR9_3400 or KTR9_3898 or KTR9_3903 or KTR9_3922 or KTR9_4095 or KTR9_4297 or KTR9_4356 or KTR9_4412

3. (S)-3-hydroxy-3-methylglutaryl-CoA acetoacetate-lyase (acetyl-CoA-forming) (MNXR2984_i), EC 4.1.3.4
   acetoacetate + acetyl-CoA(4-) <=> (3S)-3-hydroxy-3-methylglutaryl-CoA(5-)  (intracellular)
   Genes: KTR9_2735

4. 3-Methylcrotonoyl-CoA:carbon-dioxide ligase (ADP-forming) (MNXR35990_i), EC 6.4.1.4
   H(+) + ADP + phosphate + 3-methylglutaconyl-CoA <=> ATP + 3-methylbut-2-enoyl-CoA + bicarbonate  (intracellular)
   Genes: KTR9_1271

5. Propanoyl-CoA:carbon-dioxide ligase (ADP-forming) (MNXR4384_i), EC 6.4.1.3
   H(+) + (S)-methylmalonyl-CoA(5-) + ADP + phosphate <=> ATP + bicarbonate + propionyl-CoA(4-)  (intracellular)
   Genes: KTR9_1777

6. (S)-Methylmalonate semialdehyde:NAD+ oxidoreductase (CoA-propanoylating) (MNXR3609_i), EC 1.2.1.27
   CoA + NAD(+) + (S)-methylmalonate semialdehyde <=> NADH(2-) + CO(2) + propionyl-CoA(4-)  (intracellular)
   Genes: KTR9_3837

7. R07603 (MNXR60447_i), EC 1.2.4.4
   2 H(+) + (S)-3-methyl-2-oxovalerate + Thiamine diphosphate <=> CO(2) + 2-Methyl-1-hydroxybutyl-TPP  (intracellular)
   Genes: KTR9_0639 or KTR9_1724 or KTR9_4381

8. R07604 (MNXR60448_i), EC 1.2.4.4
   H(+) + [Dihydrolipoyllysine-residue (2-methylpropanoyl)transferase] S-(2-methylbutanoyl)dihydrolipoyllysine + Thiamine diphosphate <=> 2-Methyl-1-hydroxybutyl-TPP + Enzyme N6-(lipoyl)lysine  (intracellular)
   Genes: KTR9_0639 or KTR9_1724 or KTR9_4381

9. enzyme N6-(dihydrolipoyl)lysine:NAD+ oxidoreductase (MNXR60456_i), EC 1.8.1.4
   H(+) + NADH(2-) + Enzyme N6-(lipoyl)lysine <=> dihydrolipoylprotein + NAD(+)  (intracellular)
   Genes: KTR9_0639 or KTR9_1724 or KTR9_4381 or KTR9_3065 or KTR9_3112

10. (S)-2-methylbutanoyl-CoA:enzyme N6-(dihydrolipoyl)lysine S-(2-methylbutanoyl)transferase (MNXR59455_i), EC 2.3.1.168
   dihydrolipoylprotein + 2-methylbutanoyl-CoA <=> CoA + [Dihydrolipoyllysine-residue (2-methylpropanoyl)transferase] S-(2-methylbutanoyl)dihydrolipoyllysine  (intracellular)
   Genes: KTR9_0639 or KTR9_1724 or KTR9_4381

11. 3-Hydroxy-2-methylpropanoate:NAD+ oxidoreductase (MNXR2960_i), EC 1.1.1.31, 1.1.1.35
   3-hydroxy-2-isobutyrate + NAD(+) <=> H(+) + NADH(2-) + (S)-methylmalonate semialdehyde  (intracellular)
   Genes: KTR9_4411

12. (2S,3S)-3-hydroxy-2-methylbutanoyl-CoA:NAD+ oxidoreductase (MNXR2909_i), EC 1.1.1.178, 1.1.1.35
   H(+) + NADH(2-) + 2-methylacetoacetyl-CoA(4-) <=> (2S,3S)-3-hydroxy-2-methylbutanoyl-CoA(4-) + NAD(+)  (intracellular)
   Genes: KTR9_4411

13. (2S,3S)-3-Hydroxy-2-methylbutanoyl-CoA hydro-liase (MNXR1873_i), EC 4.2.1.17
   H2O + 2-methylbut-2-enoyl-CoA <=> (2S,3S)-3-hydroxy-2-methylbutanoyl-CoA(4-)  (intracellular)
   Genes: KTR9_0175 or KTR9_0809 or KTR9_0830 or KTR9_1186 or KTR9_1444 or KTR9_1448 or KTR9_2355 or KTR9_2617 or KTR9_2789 or KTR9_3312 or KTR9_3893 or KTR9_3913 or KTR9_4097 or KTR9_4098 or KTR9_4352 or KTR9_4411

14. L-leucine:NAD+ oxidoreductase (deaminating) (MNXR5732_i), EC 1.4.1.9
   H(+) + NADH(2-) + NH4(+) + 4-methyl-2-oxopentanoate <=> L-leucine zwitterion + H2O + NAD(+)  (intracellular)
   Genes: KTR9_3062

15. L-Leucine:2-oxoglutarate aminotransferase (MNXR31792_i), EC 2.6.1.42, 2.6.1.6, 2.6.1.67
   4-methyl-2-oxopentanoate + L-glutamate <=> L-leucine zwitterion + 2-oxoglutarate  (intracellular)
   Genes: KTR9_3062

16. L-Valine:2-oxoglutarate aminotransferase (MNXR32586_i), EC 2.6.1.42, 2.6.1.6
   3-methyl-2-oxobutanoate + L-glutamate <=> L-valine zwitterion + 2-oxoglutarate  (intracellular)
   Genes: KTR9_3062 or KTR9_4205

17. L-Isoleucine:2-oxoglutarate aminotransferase (MNXR31743_i), EC 2.6.1.42, 2.6.1.67
   2-oxoglutarate + L-isoleucine zwitterion <=> (S)-3-methyl-2-oxovalerate + L-glutamate  (intracellular)
   Genes: KTR9_3062

18. L-Isoleucine:oxygen oxidoreductase (deaminating) (MNXR5949_i), EC 1.4.3.2
   H2O + L-isoleucine zwitterion + dioxygen <=> NH4(+) + hydrogen peroxide + (S)-3-methyl-2-oxovalerate  (intracellular)
   Genes: KTR9_3062

19. L-Valine:NAD+ oxidoreductase(deaminating) (MNXR14818_i), EC 1.4.1.23, 1.4.1.9
   H(+) + NADH(2-) + NH4(+) + 3-methyl-2-oxobutanoate <=> L-valine zwitterion + H2O + NAD(+)  (intracellular)
   Genes: KTR9_3062 or KTR9_4205

20. 3-Hydroxyisopentyl-CoA hydro-lyase (MNXR5605_i), EC 4.2.1.17
   H2O + 3-methylbut-2-enoyl-CoA <=> 3-hydroxyisovaleryl-CoA  (intracellular)
   Genes: KTR9_0175 or KTR9_0809 or KTR9_0830 or KTR9_1186 or KTR9_1444 or KTR9_1448 or KTR9_2355 or KTR9_2617 or KTR9_2789 or KTR9_3312 or KTR9_3893 or KTR9_3913 or KTR9_4097 or KTR9_4098 or KTR9_4352 or KTR9_4411

21. (R)-Methylmalonyl-CoA CoA-carbonylmutase (MNXR3604_i), EC 5.4.99.2
   succinyl-CoA(5-) <=> (R)-methylmalonyl-CoA(5-)  (intracellular)
   Genes: KTR9_2335 or KTR9_2336

22. Methylmalonyl-CoA epimerase (MNXR3601_i), EC 5.1.99.1
   (R)-methylmalonyl-CoA(5-) <=> (S)-methylmalonyl-CoA(5-)  (intracellular)
   Genes: KTR9_1884

23. (S)-3-Hydroxyisobutyryl-CoA hydro-lyase (MNXR32870_i), EC 4.2.1.17
   H2O + methacrylyl-CoA <=> (S)-3-hydroxyisobutyryl-CoA  (intracellular)
   Genes: KTR9_0175 or KTR9_0809 or KTR9_0830 or KTR9_1186 or KTR9_1444 or KTR9_1448 or KTR9_2355 or KTR9_2617 or KTR9_2789 or KTR9_3312 or KTR9_3893 or KTR9_3913 or KTR9_4097 or KTR9_4098 or KTR9_4352 or KTR9_4411

Genes: KTR9_0639, KTR9_1724, KTR9_4381, KTR9_3065, KTR9_3112, KTR9_0566, KTR9_1441, KTR9_1543, KTR9_1591, KTR9_1885, KTR9_2811, KTR9_2852, KTR9_3400, KTR9_3898, KTR9_3903, KTR9_3922, KTR9_4095, KTR9_4297, KTR9_4356, KTR9_4412, KTR9_2735, KTR9_4092, KTR9_4093, KTR9_1271, KTR9_0175, KTR9_0809, KTR9_0830, KTR9_1186, KTR9_1444, KTR9_1448, KTR9_2355, KTR9_2617, KTR9_2789, KTR9_3312, KTR9_3893, KTR9_3913, KTR9_4097, KTR9_4098, KTR9_4352, KTR9_4411, KTR9_3062, KTR9_4205, KTR9_2335, KTR9_2336, KTR9_1884, KTR9_1777, KTR9_3837